Organism: Petunia axillaris
Source: MapMan bin assignment (PLAZA 5.0)

Genes assigned to this bin (1):
- Peaxi162Scf00081g01329

MapMan bin: RNA biosynthesis > RNA polymerase II-dependent transcription > transcription co-activation > TFIId complex > component TAF4
Identifier: 15.3.4.2.4
Parent bin: RNA biosynthesis > RNA polymerase II-dependent transcription > transcription co-activation > TFIId complex
